A KEGG organism pathway
Organism: Oecophyllibacter saccharovorans (Prokaryotes > Bacteria > Alphaproteobacteria > Oecophyllibacter)
Genes are placed on KEGG's reference pathway by orthology. The organism may not use every step.
Only part of this genome's gene assignments is listed here.

## Reactions
  Acetyl-CoA => Malonyl-CoA. ATP + Acetyl-CoA + HCO3- <=> ADP + Orthophosphate + Malonyl-CoA (R00742, EC 6.4.1.2). Catalysed by acetyl-CoA carboxylase, biotin carboxylase subunit: accC (E3E11_05875); acetyl-CoA carboxylase carboxyl transferase subunit alpha: E3E11_07050; acetyl-CoA carboxylase carboxyl transferase subunit beta: E3E11_02710.
  Fumarate <=> (S)-Malate. (S)-Malate <=> Fumarate + H2O (R01082, EC 4.2.1.2). Catalysed by fumarate hydratase, class II: E3E11_06055.
  Phosphoenolpyruvate => Oxaloacetate. Orthophosphate + Oxaloacetate <=> H2O + Phosphoenolpyruvate + CO2 (R00345, EC 4.1.1.31). Catalysed by phosphoenolpyruvate carboxylase: E3E11_00765.
  10-Formyltetrahydrofolate => 5,10-Methenyltetrahydrofolate. 5,10-Methenyltetrahydrofolate + H2O <=> 10-Formyltetrahydrofolate + H+ (R01655, EC 3.5.4.9). Catalysed by methylenetetrahydrofolate dehydrogenase (NADP+) / methenyltetrahydrofolate cyclohydrolase: folD (E3E11_02260).
  5,10-Methenyltetrahydrofolate => 5,10-Methylenetetrahydrofolate. 5,10-Methylenetetrahydrofolate + NADP+ <=> 5,10-Methenyltetrahydrofolate + NADPH (R01220, EC 1.5.1.5). Catalysed by methylenetetrahydrofolate dehydrogenase (NADP+) / methenyltetrahydrofolate cyclohydrolase: folD.
  Acetate => Acetyl-CoA. ATP + Acetate + CoA <=> AMP + Diphosphate + Acetyl-CoA (R00235, EC 6.2.1.1). Catalysed by acetyl-CoA synthetase: acs (E3E11_02475).

Name of this pathway: Carbon fixation pathways in prokaryotes - Oecophyllibacter saccharovorans
KEGG pathway neh00720
Class: Metabolism > Energy metabolism
